Secondary metabolism > phenolics > flavonoid biosynthesis
Zea mays, MapMan bin assignment (PLAZA 5.0)

Identifier: 9.2.2
Parent bin: Secondary metabolism > phenolics
Child terms with annotated genes: Secondary metabolism > phenolics > flavonoid biosynthesis > polyketide/acetate pathway (8); Secondary metabolism > phenolics > flavonoid biosynthesis > anthocyanidins (2); Secondary metabolism > phenolics > flavonoid biosynthesis > chalcones (1); Secondary metabolism > phenolics > flavonoid biosynthesis > flavanones (2); Secondary metabolism > phenolics > flavonoid biosynthesis > dihydroflavonols (3); Secondary metabolism > phenolics > flavonoid biosynthesis > flavonols (1); Secondary metabolism > phenolics > flavonoid biosynthesis > flavonol glycosides (4); Secondary metabolism > phenolics > flavonoid biosynthesis > aurones (6); Secondary metabolism > phenolics > flavonoid biosynthesis > isoflavonoids (1)

Secondary metabolism > phenolics > flavonoid biosynthesis > polyketide/acetate pathway (8):
- LOC100193636 (uncharacterized LOC100193636)
- LOC100283920 (3-hydroxyisobutyryl-CoA hydrolase/ catalytic)
- LOC542319 (acetyl-coenzyme A carboxylase)
- LOC100192501 (acetyl-CoA C-acyltransferase-like protein)
- LOC100193233 (acetyl-CoA C-acyltransferase-like protein pseudogene)
- LOC100037775 (acetyl-CoA carboxylase 2)
- LOC100274263 (uncharacterized LOC100274263)
- Zm00001eb145100

Secondary metabolism > phenolics > flavonoid biosynthesis > anthocyanidins (2):
- LOC100272982 (anthocyaninless 4)
- A1 (Dihydroflavonol 4-reductase)

Secondary metabolism > phenolics > flavonoid biosynthesis > chalcones (1):
- LOC100275866 (F-box/kelch-repeat protein)

Secondary metabolism > phenolics > flavonoid biosynthesis > flavanones (2):
- LOC100276821 (chalcone flavanone isomerase 1)
- LOC100284018 (chalcone--flavonone isomerase)

Secondary metabolism > phenolics > flavonoid biosynthesis > dihydroflavonols (3):
- LOC100273383 (uncharacterized LOC100273383)
- LOC100279887 (uncharacterized LOC100279887)
- LOC542712 (uncharacterized LOC542712)

Secondary metabolism > phenolics > flavonoid biosynthesis > flavonols (1):
LOC103627785

Secondary metabolism > phenolics > flavonoid biosynthesis > flavonol glycosides (4):
- LOC100217238 (UDP-glycosyltransferase 78D2)
- LOC103642134 (flavonol 3-O-glucosyltransferase UGT89B1)
- LOC103654463 (UDP-glycosyltransferase 89B2)
- LOC732800 (UDPG-flavonoid 3-oxy glucosyl transferase)

Secondary metabolism > phenolics > flavonoid biosynthesis > aurones (6):
- LOC100275424 (uncharacterized LOC100275424)
- LOC100281477 (uncharacterized LOC100281477)
- LOC100283178 (polyphenol oxidase II)
- LOC103641120 (polyphenol oxidase I, chloroplastic)
- LOC103641967 (polyphenol oxidase, chloroplastic)
- LOC103651121 (polyphenol oxidase, chloroplastic)

Secondary metabolism > phenolics > flavonoid biosynthesis > isoflavonoids (1):
- LOC103638801 (cytochrome P450 93A3)
